One subsystem of EMBL GEMs Leptolinea tardivitalis YMTK 2, a genome-scale metabolic model of Leptolinea tardivitalis YMTK 2: 24 reactions and 19 genes.
The model file names no subsystems; reactions are grouped by the subsystem or pathway that their identifiers have in BiGG, VMH, KEGG or MetaCyc, so a group may be only a fragment of its pathway.

1. Adenylosuccinate synthase, EC 6.3.4.4
   L-Aspartate + GTP + IMP -> N6-(1,2-Dicarboxyethyl)-AMP + GDP + 2 H+ + Phosphate  (cytosol)
   Genes: WP_062421138.1

2. Adenylsuccinate lyase, EC 4.3.2.2
   N6-(1,2-Dicarboxyethyl)-AMP <-> AMP + Fumarate  (cytosol)
   Genes: WP_062422906.1

3. Adenylosuccinate lyase, EC 4.3.2.2
   (S)-2-[5-Amino-1-(5-phospho-D-ribosyl)imidazole-4-carboxamido]succinate <-> 5-Amino-1-(5-Phospho-D-ribosyl)imidazole-4-carboxamide + Fumarate  (cytosol)
   Genes: WP_062422906.1

4. Phosphoribosylaminoimidazolecarboxamide formyltransferase, EC 2.1.2.3
   10-Formyltetrahydrofolate + 5-Amino-1-(5-Phospho-D-ribosyl)imidazole-4-carboxamide <-> 5-Formamido-1-(5-phospho-D-ribosyl)imidazole-4-carboxamide + 5,6,7,8-Tetrahydrofolate  (cytosol)
   Genes: WP_062422911.1

5. IMP cyclohydrolase, EC 3.5.4.10
   H2O + IMP <-> 5-Formamido-1-(5-phospho-D-ribosyl)imidazole-4-carboxamide  (cytosol)
   Genes: WP_062422911.1

6. Phosphoribosylglycinamide formyltransferase, EC 2.1.2.2
   10-Formyltetrahydrofolate + N1-(5-Phospho-D-ribosyl)glycinamide <-> N2-Formyl-N1-(5-phospho-D-ribosyl)glycinamide + H+ + 5,6,7,8-Tetrahydrofolate  (cytosol)
   Genes: WP_062422910.1

7. Phosphoribosylformylglycinamidine synthase, EC 6.3.5.3
   ATP + N2-Formyl-N1-(5-phospho-D-ribosyl)glycinamide + L-Glutamine + H2O -> ADP + 2-(Formamido)-N1-(5-phospho-D-ribosyl)acetamidine + L-Glutamate + H+ + Phosphate  (cytosol)
   Genes: WP_062422907.1 and WP_081419999.1

8. Phosphoribosylaminoimidazole synthase, EC 6.3.3.1
   ATP + 2-(Formamido)-N1-(5-phospho-D-ribosyl)acetamidine -> ADP + 5-amino-1-(5-phospho-D-ribosyl)imidazole + 2 H+ + Phosphate  (cytosol)

9. Phosphoribosylaminoimidazole carboxylase, EC 6.3.4.18
   5-amino-1-(5-phospho-D-ribosyl)imidazole + ATP + Bicarbonate -> 5-phosphoribosyl-5-carboxyaminoimidazole + ADP + H+ + Phosphate  (cytosol)
   Genes: WP_062421759.1

10. Phosphoribosylaminoimidazole carboxylase (mutase rxn), EC 5.4.99.18
   5-amino-1-(5-phospho-D-ribosyl)imidazole-4-carboxylate <-> 5-phosphoribosyl-5-carboxyaminoimidazole  (cytosol)
   Genes: WP_062421759.1

11. Aspartate carbamoyltransferase, EC 2.1.3.2
   L-Aspartate + Carbamoyl phosphate -> N-Carbamoyl-L-aspartate + H+ + Phosphate  (cytosol)
   Genes: WP_062423205.1 or WP_081419915.1

12. Dihydroorotase, EC 3.5.2.3
   (S)-Dihydroorotate + H2O <-> N-Carbamoyl-L-aspartate + H+  (cytosol)
   Genes: WP_062421934.1 or WP_081419915.1

13. CTP synthase (glutamine), EC 6.3.4.2
   ATP + L-Glutamine + H2O + UTP -> ADP + CTP + L-Glutamate + 2 H+ + Phosphate  (cytosol)
   Genes: WP_062420162.1

14. Dihydoorotic acid dehydrogenase (quinone8)
   (S)-Dihydroorotate + Ubiquinone-8 -> Orotate + Ubiquinol-8  (cytosol)
   Genes: WP_062421932.1

15. Orotate phosphoribosyltransferase, EC 2.4.2.10
   Orotidine 5'-phosphate + Diphosphate <-> Orotate + 5-Phospho-alpha-D-ribose 1-diphosphate  (cytosol)
   Genes: WP_062421933.1

16. Glutamine phosphoribosyldiphosphate amidotransferase, EC 2.4.2.14
   L-Glutamine + H2O + 5-Phospho-alpha-D-ribose 1-diphosphate -> L-Glutamate + Diphosphate + 5-Phospho-beta-D-ribosylamine  (cytosol)
   Genes: WP_062422909.1

17. Phosphoribosylglycinamide synthase, EC 6.3.4.13
   ATP + Glycine + 5-Phospho-beta-D-ribosylamine <-> ADP + N1-(5-Phospho-D-ribosyl)glycinamide + H+ + Phosphate  (cytosol)

18. Dihydroorotic acid (menaquinone-8)
   (S)-Dihydroorotate + Menaquinone 8 -> Menaquinol 8 + Orotate  (cytosol)
   Genes: WP_062421932.1

19. Dihydoorotic acid dehydrogenase  irreversible, EC 1.3.99.11
   (S)-Dihydroorotate + O2 -> Hydrogen peroxide + Orotate  (cytosol)
   Genes: WP_062421932.1

20. IMP dehydrogenase, EC 1.1.1.205
   H2O + IMP + Nicotinamide adenine dinucleotide -> H+ + Nicotinamide adenine dinucleotide - reduced + Xanthosine 5'-phosphate  (cytosol)
   Genes: WP_062422727.1 or WP_062422912.1

21. GMP synthase, EC 6.3.5.2
   ATP + Ammonium + Xanthosine 5'-phosphate -> AMP + GMP + 2 H+ + Diphosphate  (cytosol)
   Genes: WP_062421760.1 or WP_062422388.1

22. GMP synthase, EC 6.3.5.2
   ATP + L-Glutamine + H2O + Xanthosine 5'-phosphate -> AMP + L-Glutamate + GMP + 2 H+ + Diphosphate  (cytosol)
   Genes: WP_062421760.1 or WP_062422388.1

23. Orotidine-5'-phosphate decarboxylase, EC 4.1.1.23
   H+ + Orotidine 5'-phosphate -> CO2 + UMP  (cytosol)
   Genes: WP_062421933.1

24. Phosphoribosylaminoimidazolesuccinocarboxamide synthase, EC 6.3.2.6
   5-amino-1-(5-phospho-D-ribosyl)imidazole-4-carboxylate + L-Aspartate + ATP -> (S)-2-[5-Amino-1-(5-phospho-D-ribosyl)imidazole-4-carboxamido]succinate + ADP + H+ + Phosphate  (cytosol)
   Genes: WP_062422955.1

Genes: WP_062422906.1, WP_062421138.1, WP_062422911.1, WP_062421759.1, WP_062423205.1, WP_081419915.1, WP_062420162.1, WP_062421932.1, WP_062421934.1, WP_062422910.1, WP_062422909.1, WP_062421760.1, WP_062422388.1, WP_062422727.1, WP_062422912.1, WP_062421933.1, WP_062422955.1, WP_062422907.1, WP_081419999.1

Subsystem: Purine and Pyrimidine Biosynthesis